MapMan bin: Protein homeostasis > proteolysis > serine peptidase activities > chloroplast Clp-type protease complex > ClpP proteolytic core activities > proteolytic component *(ClpP6)
Species: Solanum tuberosum
Database: MapMan bin assignment (Mercator4 v7, UniTato)
Identifier: 19.3.2.7.1.5
Parent bin: Protein homeostasis > proteolysis > serine peptidase activities > chloroplast Clp-type protease complex > ClpP proteolytic core activities

Genes assigned to this bin (1):
- Soltu.DM.10G015700
